Pathway: Glyoxylate and dicarboxylate metabolism - Gloeobacter violaceus
KEGG pathway gvi00630
Organism: Gloeobacter violaceus (Prokaryotes > Bacteria > Cyanobacteriota > Gloeobacter)
Derived from the reference map by orthology, which does not show that the pathway is active here.
Class: Metabolism > Carbohydrate metabolism

Glyoxylate cycle (module M00012, partly present):
1) Acetyl-CoA + Oxaloacetate <=> Citrate. Citrate + CoA <=> Acetyl-CoA + H2O + Oxaloacetate (R00351, EC 2.3.3.5). Catalysed by 2-methylcitrate synthase: glr3012.
2) Citrate <=> cis-Aconitate. Citrate <=> cis-Aconitate + H2O (R01325, EC 4.2.1.3). Catalysed by aconitate hydratase A / 2-methylisocitrate dehydratase: glr4087.
3) cis-Aconitate <=> Isocitrate. Isocitrate <=> cis-Aconitate + H2O (R01900, EC 4.2.1.3). Catalysed by aconitate hydratase A / 2-methylisocitrate dehydratase: glr4087.
4) Isocitrate => Glyoxylate. Reaction R00479. No gene is listed for this step.
5) Acetyl-CoA + Glyoxylate => (S)-Malate. Reaction R00472 or R00473 then R10612. No gene is listed for this step.
6) (S)-Malate <=> Oxaloacetate. (S)-Malate + NAD+ <=> Oxaloacetate + NADH + H+ (R00342, EC 1.1.1.37). Catalysed by malate dehydrogenase: gll2542.

Further reactions:
D-Ribulose 1,5-bisphosphate => 2-Phosphoglycolate + 3-Phospho-D-glycerate. D-Ribulose 1,5-bisphosphate + Oxygen <=> 3-Phospho-D-glycerate + 2-Phosphoglycolate (R03140, EC 4.1.1.39). Catalysed by ribulose-bisphosphate carboxylase large chain: rbcL (glr2156); ribulose-bisphosphate carboxylase small chain: rbcS (glr2158).
2-Phosphoglycolate => Glycolate. 2-Phosphoglycolate + H2O <=> Glycolate + Orthophosphate (R01334, EC 3.1.3.18). Catalysed by phosphoglycolate phosphatase: ORF_ID:gll0254 (gll0254).
Glycolate + Oxygen <=> Glyoxylate + Hydrogen peroxide (R00475, EC 1.1.3.15). Catalysed by glycolate dehydrogenase FAD-linked subunit: glcD (glr3069); glycolate dehydrogenase FAD-binding subunit: glcE (glr3071); glycolate dehydrogenase iron-sulfur subunit: glcF (glr3072).
Glycine => L-Serine. 5,10-Methylenetetrahydrofolate + Glycine + H2O <=> Tetrahydrofolate + L-Serine (R00945, EC 2.1.2.1). Catalysed by glycine hydroxymethyltransferase: gylA (glr4369).
D-Glycerate => 3-Phospho-D-glycerate. ATP + D-Glycerate <=> ADP + 3-Phospho-D-glycerate (R01514, EC 2.7.1.31). Catalysed by D-glycerate 3-kinase: ORF_ID:gll2598 (gll2598).
Glycine => Ammonia. Glycine + Tetrahydrofolate + NAD+ <=> 5,10-Methylenetetrahydrofolate + Ammonia + CO2 + NADH + H+ (R01221, EC 1.4.1.27). Catalysed by glycine cleavage system P protein (glycine dehydrogenase): glr0246; dihydrolipoyl dehydrogenase: glr3029; glycine cleavage system T protein (aminomethyltransferase): glr3530; glycine cleavage system H protein: glr3531.
Glycolate => Glyoxylate. Glycolate + Acceptor <=> Glyoxylate + Reduced acceptor (R00476, EC 1.1.99.14). Catalysed by glycolate dehydrogenase FAD-linked subunit: glcD; glycolate dehydrogenase FAD-binding subunit: glcE; glycolate dehydrogenase iron-sulfur subunit: glcF.
L-Glutamate => L-Glutamine. ATP + L-Glutamate + Ammonia <=> ADP + Orthophosphate + L-Glutamine (R00253, EC 6.3.1.2). Catalysed by glutamine synthetase: gll2499, glnA (glr1052).
L-Glutamine + 2-Oxoglutarate => L-Glutamate. 2 L-Glutamate + 2 Oxidized ferredoxin <=> L-Glutamine + 2-Oxoglutarate + 2 Reduced ferredoxin + 2 H+ (R00021, EC 1.4.7.1). Catalysed by glutamate synthase (ferredoxin): glsF (glr1508).
Acetate => Acetyl-CoA. ATP + Acetate + CoA <=> AMP + Diphosphate + Acetyl-CoA (R00235, EC 6.2.1.1). Catalysed by acetyl-CoA synthetase: gll0159.
4-Hydroxy-2-oxoglutarate <=> Pyruvate + Glyoxylate (R00470, EC 4.1.3.42). Catalysed by 2-dehydro-3-deoxyphosphogluconate aldolase / (4S)-4-hydroxy-2-oxoglutarate aldolase: gll4271.
N-Formylderivatives => Formate. 10-Formyltetrahydrofolate + H2O <=> Formate + Tetrahydrofolate (R00944, EC 3.5.1.10). Catalysed by formyltetrahydrofolate deformylase: gll4325.

Modules complete in this genome:
Glycine cleavage system (M00621)
